One subsystem of AGORA2 Stoquefichus massiliensis AP9, a genome-scale metabolic model of Stoquefichus massiliensis AP9, version 2.01: 187 reactions and 25 genes (part 1 of 2).

reaction | equation | compartment | EC | gene rule | PMID
14-methyl-hexa-decanoyl-ACP[acyl-carrier-protein] transferase | 14-methyl-hexa-decanoyl-ACP + CoA <=> acyl carrier protein + fa12coa,Anteiso-C17:0 CoA Anteisoheptadecanoyl-CoA | cytosol | 2.3.1.180 | g.208018.CDS.2764 | -
2-methylbutanoyl-CoA[acyl-carrier-protein] transferase | 2-methylbutanoyl-CoA(4-) + acyl carrier protein <=> 2-methylbutanoyl-ACP,2-methylbutyryl-ACP + CoA | cytosol | 2.3.1.180 | g.208018.CDS.2764 | -
12-methyl-tetra-decanoyl-ACP[acyl-carrier-protein] transferase | 12-methyl-tetra-decanoyl-ACP + CoA <=> acyl carrier protein + fa4coa,Anteiso-C15:0 CoA Anteisopentadecanoyl-CoA | cytosol | 2.3.1.180 | g.208018.CDS.2764 | -
2-methylpropionyl-CoA[acyl-carrier-protein] transferase | acyl carrier protein + isobutyryl-CoA(4-) <=> 2-methylpropionyl-ACP,isobutyryl-ACP + CoA | cytosol | 2.3.1.180 | g.208018.CDS.2764 | -
14-methyl-pentadecanoyl-ACP[acyl-carrier-protein] transferase | 14-methyl-pentadecanoyl-ACP + CoA <=> acyl carrier protein + fa6coa,Iso-C16:0 CoA Isohexadecanoyl-CoA | cytosol | 2.3.1.180 | g.208018.CDS.2764 | -
15-methyl-hexa-decanoyl-ACP[acyl-carrier-protein] transferase | 15-methyl-hexa-decanoyl-ACP + CoA <=> acyl carrier protein + fa11coa, Iso-C17:0 CoA Isoheptadecanoyl-CoA | cytosol | 2.3.1.180 | g.208018.CDS.2764 | -
13-methyl-tetra-decanoyl-ACP[acyl-carrier-protein] transferase | 13-methyl-tetra-decanoyl-ACP + CoA <=> acyl carrier protein + fa3coa,Iso-C15:0 CoA Isopentadecanoyl-CoA | cytosol | 2.3.1.180 | g.208018.CDS.2764 | -
12-methyl-tridecanoyl-ACP[acyl-carrier-protein] transferase | 12-methyl-tridecanoyl-ACP + CoA <=> acyl carrier protein + fa1coa,Iso-C14:0 CoA Isotetradecanoyl-CoA | cytosol | 2.3.1.180 | g.208018.CDS.2764 | -
3-methylbutanoyl-CoA[acyl-carrier-protein] transferase | acyl carrier protein + Isovaleryl-CoA <=> 3-methylbutanoyl-ACP,isovaleryl-ACP + CoA | cytosol | 2.3.1.180 | g.208018.CDS.2764 | -
hexadecanoyl-ACP[acyl-carrier-protein] transferase | CoA + Palmitoyl-ACP (n-C16:0ACP) <=> acyl carrier protein + Palmitoyl-CoA (n-C16:0CoA) | cytosol | 2.3.1.180 | g.208018.CDS.2764 | -
stearyl-ACP[acyl-carrier-protein] transferase | CoA + Octadecanoyl-ACP (n-C18:0ACP) <=> acyl carrier protein + Stearoyl-CoA (n-C18:0CoA) | cytosol | 2.3.1.180 | g.208018.CDS.2764 | -
tetradecanoyl-ACP[acyl-carrier-protein] transferase | CoA + Myristoyl-ACP (n-C14:0ACP) <=> acyl carrier protein + Tetradecanoyl-CoA (n-C14:0CoA) | cytosol | 2.3.1.180 | g.208018.CDS.2764 | -
myristoyl-1-acylglycerol-3-phosphate O-acyltransferase | 1-tetradecanoyl-sn-glycerol 3-phosphate + Tetradecanoyl-CoA (n-C14:0CoA) => CoA + 1,2-ditetradecanoyl-sn-glycerol 3-phosphate | cytosol | 2.3.1.51 | g.208018.CDS.2582 | -
CDP-diacylglycerol synthetase (n-C14:0) | CTP + H+ + 1,2-ditetradecanoyl-sn-glycerol 3-phosphate => CDP-1,2-ditetradecanoylglycerol + Diphosphate | cytosol | 2.7.7.41 | g.208018.CDS.2115 | -
Phosphatidylglycerol synthase (n-C14:0) | CDP-1,2-ditetradecanoylglycerol + Glycerol 3-phosphate => CMP + H+ + Phosphatidylglycerophosphate (ditetradecanoyl, n-C14:0) | cytosol | 2.7.8.5 | g.208018.CDS.3458 or g.208018.CDS.1092 | -
phosphatidylglycerol phosphate phosphatase (n-C14:0) | H2O + Phosphatidylglycerophosphate (ditetradecanoyl, n-C14:0) => Phosphatidylglycerol (ditetradecanoyl, n-C14:0) + phosphate | cytosol | 3.1.3.27 | g.208018.CDS.2299 | -
myristoyl-cardiolipin synthase | 2 Phosphatidylglycerol (ditetradecanoyl, n-C14:0) <=> cardiolipin (tetratetradecanoyl, n-C14:0) + Glycerol | cytosol | 2.7.8.- | g.208018.CDS.656 | -
palmitoyl-cardiolipin synthase | 2 Phosphatidylglycerol (dihexadecanoyl, n-C16:0) <=> cardiolipin (tetrahexadecanoyl, n-C16:0) + Glycerol | cytosol | 2.7.8.- | g.208018.CDS.656 | -
stearoyl-cardiolipin synthase | 2 Phosphatidylglycerol (dioctadecanoyl, n-C18:0) <=> cardiolipin (tetraoctadecanoyl, n-C18:0) + Glycerol | cytosol | 2.7.8.- | g.208018.CDS.656 | -
anteisopentadecanoyl-cardiolipin synthase | 2 Phosphatidylglycerol (12-methyl-tetradecanoyl, anteiso-C15) <=> cardiolipin (12-methyl-tetradecanoyl, anteiso-C15) + Glycerol | cytosol | 2.7.8.- | g.208018.CDS.656 | -
anteisoheptadecanoyl-cardiolipin synthase | 2 Phosphatidylglycerol (14-methyl-hexadecanoyl, anteiso-C17) <=> cardiolipin (14-methyl-hexadecanoyl, anteiso-C17) + Glycerol | cytosol | 2.7.8.- | g.208018.CDS.656 | -
isotetradecanoyl-cardiolipin synthase | 2 Phosphatidylglycerol (12-methyltridecanoyl, iso-C14) <=> cardiolipin (12-methyl-tridecanoyl, iso-C14) + Glycerol | cytosol | 2.7.8.- | g.208018.CDS.656 | -
isopentadecanoyl-cardiolipin synthase | 2 Phosphatidylglycerol (13-methyltetradecanoyl, iso-C15) <=> cardiolipin (13-methyl-tetradecanoyl, iso-C15) + Glycerol | cytosol | 2.7.8.- | g.208018.CDS.656 | -
isohexadecanoyl-cardiolipin synthase | 2 Phosphatidylglycerol (14-methylpentadecanoyl, iso-C16) <=> cardiolipin (14-methyl-pentadecanoyl, iso-C16) + Glycerol | cytosol | 2.7.8.- | g.208018.CDS.656 | -
isoheptadecanoyl-cardiolipin synthase | 2 Phosphatidylglycerol (15-methyl-hexadecanoyl, iso-C17) <=> cardiolipin (15-methyl-hexadecanoyl, iso-C17) + Glycerol | cytosol | 2.7.8.- | g.208018.CDS.656 | -
Glycerol dehydrogenase | Glycerol + NAD+ => glycerone + H+ + NADH | cytosol | 1.1.1.6 | g.208018.CDS.1786 or g.208018.CDS.1786 | -
dihydroxyacetone kinase | ATP + glycerone => ADP + Dihydroxyacetone phosphate + H+ | cytosol | 2.7.1.29 | g.208018.CDS.2574 | -
Alkaline Phosphatase | Dihydroxyacetone phosphate + H2O => glycerone + phosphate | cytosol | 3.1.3.1 | g.208018.CDS.230 | -
Glycerol-3-Phosphate Dehydrogenase (NAD) | Glycerol 3-phosphate + NAD+ <=> Dihydroxyacetone phosphate + H+ + NADH | cytosol | 1.1.1.94 | g.208018.CDS.1703 or g.208018.CDS.1703 | -
Glycerol Kinase | ATP + Glycerol => ADP + Glycerol 3-phosphate + H+ | cytosol | 2.7.1.30 | g.208018.CDS.3453 | -
glycerol-3-phosphate acyltransferase (C12:0) | Dodecanoyl-ACP (n-C12:0ACP) + Glycerol 3-phosphate => 1-acyl-sn-glycerol 3-phosphate(2-) + acyl carrier protein | cytosol | 2.3.1.15 | g.208018.CDS.2252 and g.208018.CDS.863 | -
1-tetradecanoyl-sn-glycerol 3-phosphate O-acyltransferase (n-C12:0) | 1-acyl-sn-glycerol 3-phosphate(2-) + Dodecanoyl-ACP (n-C12:0ACP) => acyl carrier protein + 1,2-didodecanoyl-sn-glycerol 3-phosphate | cytosol | 2.3.1.51 | g.208018.CDS.2582 | -
CDP-diacylglycerol synthetase (n-C12:0) | CTP + H+ + 1,2-didodecanoyl-sn-glycerol 3-phosphate => CDP-1,2-didodecanoylglycerol + Diphosphate | cytosol | 2.7.7.41 | g.208018.CDS.2115 | -
Phosphatidylglycerol synthase (n-C12:0) | CDP-1,2-didodecanoylglycerol + Glycerol 3-phosphate => CMP + H+ + Phosphatidylglycerophosphate (didodecanoyl, n-C12:0) | cytosol | 2.7.8.5 | g.208018.CDS.3458 or g.208018.CDS.1092 | -
phosphatidylglycerol phosphate phosphatase (n-C14:0) | H2O + Phosphatidylglycerophosphate (didodecanoyl, n-C12:0) => Phosphatidylglycerol (didodecanoyl, n-C12:0) + phosphate | cytosol | 3.1.3.27 | g.208018.CDS.2299 | -
Phosphatidylserine syntase (n-C12:0) | CDP-1,2-didodecanoylglycerol + L-serine => CMP + H+ + phosphatidylserine (didodecanoyl, n-C12:0) | cytosol | 2.7.8.8 | g.208018.CDS.1758 | -
Phosphatidylserine decarboxylase (n-C12:0) | H+ + phosphatidylserine (didodecanoyl, n-C12:0) => CO2 + phosphatidylethanolamine (didodecanoyl, n-C12:0) | cytosol | 4.1.1.65 | g.208018.CDS.1204 | -
Lysophospholipase L1 (2-acylglycerophosphotidate, n-C12:0) | 1-acyl-sn-glycerol 3-phosphate(2-) + H2O => laurate + Glycerol 3-phosphate + H+ | cytosol | 3.1.1.5 | g.208018.CDS.1234 | -
glycerol-3-phosphate acyltransferase (C14:0) | Glycerol 3-phosphate + Myristoyl-ACP (n-C14:0ACP) => 1-tetradecanoyl-sn-glycerol 3-phosphate + acyl carrier protein | cytosol | 2.3.1.15 | g.208018.CDS.863 and g.208018.CDS.2252 | -
1-tetradecanoyl-sn-glycerol 3-phosphate O-acyltransferase (n-C14:0) | 1-tetradecanoyl-sn-glycerol 3-phosphate + Myristoyl-ACP (n-C14:0ACP) => acyl carrier protein + 1,2-ditetradecanoyl-sn-glycerol 3-phosphate | cytosol | 2.3.1.51 | g.208018.CDS.2582 | -
Lysophospholipase L1 (2-acylglycerophosphotidate, n-C14:0) | 1-tetradecanoyl-sn-glycerol 3-phosphate + H2O => Glycerol 3-phosphate + H+ + tetradecanoate (n-C14:0) | cytosol | 3.1.1.5 | g.208018.CDS.1234 | -
glycerol-3-phosphate acyltransferase (C14:1) | Glycerol 3-phosphate + cis-tetradec-7-enoyl-[acyl-carrier protein] (n-C14:1) => 1-tetradec-7-enoyl-sn-glycerol 3-phosphate + acyl carrier protein | cytosol | 2.3.1.15 | g.208018.CDS.2252 and g.208018.CDS.863 | -
1-tetradec-7-enoyl-sn-glycerol 3-phosphate O-acyltransferase (n-C14:1) | 1-tetradec-7-enoyl-sn-glycerol 3-phosphate + cis-tetradec-7-enoyl-[acyl-carrier protein] (n-C14:1) => acyl carrier protein + 1,2-ditetradec-7-enoyl-sn-glycerol 3-phosphate | cytosol | 2.3.1.51 | g.208018.CDS.2582 | -
CDP-diacylglycerol synthetase (n-C14:1) | CTP + H+ + 1,2-ditetradec-7-enoyl-sn-glycerol 3-phosphate => CDP-1,2-ditetradec-7-enoylglycerol + Diphosphate | cytosol | 2.7.7.41 | g.208018.CDS.2115 | -
Phosphatidylglycerol synthase (n-C14:1) | CDP-1,2-ditetradec-7-enoylglycerol + Glycerol 3-phosphate => CMP + H+ + Phosphatidylglycerophosphate (ditetradec-7-enoyl, n-C14:1) | cytosol | 2.7.8.5 | g.208018.CDS.1092 or g.208018.CDS.3458 | -
phosphatidylglycerol phosphate phosphatase (n-C14:1) | H2O + Phosphatidylglycerophosphate (ditetradec-7-enoyl, n-C14:1) => Phosphatidylglycerol (ditetradec-7-enoyl, n-C14:1) + phosphate | cytosol | 3.1.3.27 | g.208018.CDS.2299 | -
Phosphatidylserine syntase (n-C14:1) | CDP-1,2-ditetradec-7-enoylglycerol + L-serine => CMP + H+ + phosphatidylserine (ditetradec-7-enoyl, n-C14:1) | cytosol | 2.7.8.8 | g.208018.CDS.1758 | -
Phosphatidylserine decarboxylase (n-C14:1) | H+ + phosphatidylserine (ditetradec-7-enoyl, n-C14:1) => CO2 + phosphatidylethanolamine (ditetradec-7-enoyl, n-C14:1) | cytosol | 4.1.1.65 | g.208018.CDS.1204 | -
Lysophospholipase L1 (2-acylglycerophosphotidate, n-C14:1) | 1-tetradec-7-enoyl-sn-glycerol 3-phosphate + H2O => Glycerol 3-phosphate + H+ + tetradecenoate (n-C14:1) | cytosol | 3.1.1.5 | g.208018.CDS.1234 | -
glycerol-3-phosphate acyltransferase (C16:0) | Glycerol 3-phosphate + Palmitoyl-ACP (n-C16:0ACP) => 1-hexadecanoyl-sn-glycerol 3-phosphate + acyl carrier protein | cytosol | 2.3.1.15 | g.208018.CDS.2252 and g.208018.CDS.863 | -
palmitoyl-1-acylglycerol-3-phosphate O-acyltransferase | 1-hexadecanoyl-sn-glycerol 3-phosphate + Palmitoyl-CoA (n-C16:0CoA) => CoA + 1,2-dihexadecanoyl-sn-glycerol 3-phosphate | cytosol | 2.3.1.51 | g.208018.CDS.2582 | -
CDP-diacylglycerol synthetase (n-C16:0) | CTP + H+ + 1,2-dihexadecanoyl-sn-glycerol 3-phosphate => CDP-1,2-dihexadecanoylglycerol + Diphosphate | cytosol | 2.7.7.41 | g.208018.CDS.2115 | -
Phosphatidylglycerol synthase (n-C16:0) | CDP-1,2-dihexadecanoylglycerol + Glycerol 3-phosphate => CMP + H+ + Phosphatidylglycerophosphate (dihexadecanoyl, n-C16:0) | cytosol | 2.7.8.5 | g.208018.CDS.3458 or g.208018.CDS.1092 | -
phosphatidylglycerol phosphate phosphatase (n-C16:0) | H2O + Phosphatidylglycerophosphate (dihexadecanoyl, n-C16:0) => Phosphatidylglycerol (dihexadecanoyl, n-C16:0) + phosphate | cytosol | 3.1.3.27 | g.208018.CDS.2299 | -
Phosphatidylserine syntase (n-C16:0) | CDP-1,2-dihexadecanoylglycerol + L-serine => CMP + H+ + phosphatidylserine (dihexadecanoyl, n-C16:0) | cytosol | 2.7.8.8 | g.208018.CDS.1758 | -
Phosphatidylserine decarboxylase (n-C16:0) | H+ + phosphatidylserine (dihexadecanoyl, n-C16:0) => CO2 + phosphatidylethanolamine (dihexadecanoyl, n-C16:0) | cytosol | 4.1.1.65 | g.208018.CDS.1204 | -
1-hexadecanoyl-sn-glycerol 3-phosphate O-acyltransferase (n-C16:0) | 1-hexadecanoyl-sn-glycerol 3-phosphate + Palmitoyl-ACP (n-C16:0ACP) => acyl carrier protein + 1,2-dihexadecanoyl-sn-glycerol 3-phosphate | cytosol | 2.3.1.51 | g.208018.CDS.2582 | -
Lysophospholipase L1 (2-acylglycerophosphotidate, n-C16:0) | 1-hexadecanoyl-sn-glycerol 3-phosphate + H2O => Glycerol 3-phosphate + H+ + Hexadecanoate (n-C16:0) | cytosol | 3.1.1.5 | g.208018.CDS.1234 | -
glycerol-3-phosphate acyltransferase (C16:1) | Glycerol 3-phosphate + cis-hexadec-9-enoyl-[acyl-carrier protein] (n-C16:1) => 1-hexadec-9-enoyl-sn-glycerol 3-phosphate + acyl carrier protein | cytosol | 2.3.1.15 | g.208018.CDS.863 and g.208018.CDS.2252 | -
1-hexadec-7-enoyl-sn-glycerol 3-phosphate O-acyltransferase (n-C16:1) | 1-hexadec-9-enoyl-sn-glycerol 3-phosphate + cis-hexadec-9-enoyl-[acyl-carrier protein] (n-C16:1) => acyl carrier protein + 1,2-dihexadec-9-enoyl-sn-glycerol 3-phosphate | cytosol | 2.3.1.51 | g.208018.CDS.2582 | -
CDP-diacylglycerol synthetase (n-C16:1) | CTP + H+ + 1,2-dihexadec-9-enoyl-sn-glycerol 3-phosphate => CDP-1,2-dihexadec-9-enoylglycerol + Diphosphate | cytosol | 2.7.7.41 | g.208018.CDS.2115 | -
Phosphatidylglycerol synthase (n-C16:1) | CDP-1,2-dihexadec-9-enoylglycerol + Glycerol 3-phosphate => CMP + H+ + Phosphatidylglycerophosphate (dihexadec-9-enoyl, n-C16:1) | cytosol | 2.7.8.5 | g.208018.CDS.3458 or g.208018.CDS.1092 | -
phosphatidylglycerol phosphate phosphatase (n-C16:1) | H2O + Phosphatidylglycerophosphate (dihexadec-9-enoyl, n-C16:1) => Phosphatidylglycerol (dihexadec-9-enoyl, n-C16:1) + phosphate | cytosol | 3.1.3.27 | g.208018.CDS.2299 | -
Phosphatidylserine syntase (n-C16:1) | CDP-1,2-dihexadec-9-enoylglycerol + L-serine => CMP + H+ + phosphatidylserine (dihexadec-9-enoyl, n-C16:1) | cytosol | 2.7.8.8 | g.208018.CDS.1758 | -
Phosphatidylserine decarboxylase (n-C16:1) | H+ + phosphatidylserine (dihexadec-9-enoyl, n-C16:1) => CO2 + phosphatidylethanolamine (dihexadec-9enoyl, n-C16:1) | cytosol | 4.1.1.65 | g.208018.CDS.1204 | -
Lysophospholipase L1 (2-acylglycerophosphotidate, n-C16:1) | 1-hexadec-9-enoyl-sn-glycerol 3-phosphate + H2O => Glycerol 3-phosphate + H+ + Hexadecenoate (n-C16:1) | cytosol | 3.1.1.5 | g.208018.CDS.1234 | -
glycerol-3-phosphate acyltransferase (C18:0) | Glycerol 3-phosphate + Octadecanoyl-ACP (n-C18:0ACP) => 1-octadecanoyl-sn-glycerol 3-phosphate + acyl carrier protein | cytosol | 2.3.1.15 | g.208018.CDS.863 and g.208018.CDS.2252 | -
stearoyl-1-acylglycerol-3-phosphate O-acyltransferase | 1-octadecanoyl-sn-glycerol 3-phosphate + Stearoyl-CoA (n-C18:0CoA) => CoA + 1,2-dioctadecanoyl-sn-glycerol 3-phosphate | cytosol | 2.3.1.51 | g.208018.CDS.2582 | -
CDP-diacylglycerol synthetase (n-C18:0) | CTP + H+ + 1,2-dioctadecanoyl-sn-glycerol 3-phosphate => CDP-1,2-dioctadecanoylglycerol + Diphosphate | cytosol | 2.7.7.41 | g.208018.CDS.2115 | -
Phosphatidylglycerol synthase (n-C18:0) | CDP-1,2-dioctadecanoylglycerol + Glycerol 3-phosphate => CMP + H+ + Phosphatidylglycerophosphate (dioctadecanoyl, n-C18:0) | cytosol | 2.7.8.5 | g.208018.CDS.3458 or g.208018.CDS.1092 | -
phosphatidylglycerol phosphate phosphatase (n-C18:0) | H2O + Phosphatidylglycerophosphate (dioctadecanoyl, n-C18:0) => Phosphatidylglycerol (dioctadecanoyl, n-C18:0) + phosphate | cytosol | 3.1.3.27 | g.208018.CDS.2299 | -
Phosphatidylserine syntase (n-C18:0) | CDP-1,2-dioctadecanoylglycerol + L-serine => CMP + H+ + phosphatidylserine (dioctadecanoyl, n-C18:0) | cytosol | 2.7.8.8 | g.208018.CDS.1758 | -
Phosphatidylserine decarboxylase (n-C18:0) | H+ + phosphatidylserine (dioctadecanoyl, n-C18:0) => CO2 + phosphatidylethanolamine (dioctadecanoyl, n-C18:0) | cytosol | 4.1.1.65 | g.208018.CDS.1204 | -
1-octadecanoyl-sn-glycerol 3-phosphate O-acyltransferase (n-C18:0) | 1-octadecanoyl-sn-glycerol 3-phosphate + Octadecanoyl-ACP (n-C18:0ACP) => acyl carrier protein + 1,2-dioctadecanoyl-sn-glycerol 3-phosphate | cytosol | 2.3.1.51 | g.208018.CDS.2582 | -
Lysophospholipase L1 (2-acylglycerophosphotidate, n-C18:0) | 1-octadecanoyl-sn-glycerol 3-phosphate + H2O => Glycerol 3-phosphate + H+ + octadecanoate (n-C18:0) | cytosol | 3.1.1.5 | g.208018.CDS.1234 | -
glycerol-3-phosphate acyltransferase (C18:1) | Glycerol 3-phosphate + cis-octadec-11-enoyl-[acyl-carrier protein] (n-C18:1) => 1-octadec-11-enoyl-sn-glycerol 3-phosphate + acyl carrier protein | cytosol | 2.3.1.15 | g.208018.CDS.863 and g.208018.CDS.2252 | -
1-octadec-7-enoyl-sn-glycerol 3-phosphate O-acyltransferase (n-C18:1) | 1-octadec-11-enoyl-sn-glycerol 3-phosphate + cis-octadec-11-enoyl-[acyl-carrier protein] (n-C18:1) => acyl carrier protein + 1,2-dioctadec-11-enoyl-sn-glycerol 3-phosphate | cytosol | 2.3.1.51 | g.208018.CDS.2582 | -
CDP-diacylglycerol synthetase (n-C18:1) | CTP + H+ + 1,2-dioctadec-11-enoyl-sn-glycerol 3-phosphate => CDP-1,2-dioctadec-11-enoylglycerol + Diphosphate | cytosol | 2.7.7.41 | g.208018.CDS.2115 | -
Phosphatidylglycerol synthase (n-C18:1) | CDP-1,2-dioctadec-11-enoylglycerol + Glycerol 3-phosphate => CMP + H+ + Phosphatidylglycerophosphate (dioctadec-11-enoyl, n-C18:1) | cytosol | 2.7.8.5 | g.208018.CDS.1092 or g.208018.CDS.3458 | -
phosphatidylglycerol phosphate phosphatase (n-C18:1) | H2O + Phosphatidylglycerophosphate (dioctadec-11-enoyl, n-C18:1) => Phosphatidylglycerol (dioctadec-11-enoyl, n-C18:1) + phosphate | cytosol | 3.1.3.27 | g.208018.CDS.2299 | -
Phosphatidylserine syntase (n-C18:1) | CDP-1,2-dioctadec-11-enoylglycerol + L-serine => CMP + H+ + phosphatidylserine (dioctadec-11-enoyl, n-C18:1) | cytosol | 2.7.8.8 | g.208018.CDS.1758 | -
Phosphatidylserine decarboxylase (n-C18:1) | H+ + phosphatidylserine (dioctadec-11-enoyl, n-C18:1) => CO2 + phosphatidylethanolamine (dioctadec-11-enoyl, n-C18:1) | cytosol | 4.1.1.65 | g.208018.CDS.1204 | -
Lysophospholipase L1 (2-acylglycerophosphotidate, n-C18:1) | 1-octadec-11-enoyl-sn-glycerol 3-phosphate + H2O => Glycerol 3-phosphate + H+ + octadecenoate (n-C18:1) | cytosol | 3.1.1.5 | g.208018.CDS.1234 | -
anteisopentadecanoyl-glycerol-3-phosphate O-acyltransferase | fa4coa,Anteiso-C15:0 CoA Anteisopentadecanoyl-CoA + Glycerol 3-phosphate + H+ => 1-anteisopentadecanoyl-sn-glycerol 3-phosphate (12-methyl-tetradecanoyl, anteiso-C15) + CoA | cytosol | 2.3.1.15 | g.208018.CDS.2252 and g.208018.CDS.863 | -
anteisopentadecanoyl-1-acylglycerol-3-phosphate O-acyltransferase | 1-anteisopentadecanoyl-sn-glycerol 3-phosphate (12-methyl-tetradecanoyl, anteiso-C15) + fa4coa,Anteiso-C15:0 CoA Anteisopentadecanoyl-CoA => CoA + H+ + 1,2-dianteisopentadecanoyl-sn-glycerol 3-phosphate (12-methyl-tetradecanoyl, anteiso-C15) | cytosol | 2.3.1.51 | g.208018.CDS.2582 | -
anteisopentadecanoyl-phosphatidate cytidylyltransferase | CTP + H+ + 1,2-dianteisopentadecanoyl-sn-glycerol 3-phosphate (12-methyl-tetradecanoyl, anteiso-C15) => CDP-1,2-dianteisopentadecanoylglycerol (12-methyl-tetradecanoyl, anteiso-C15) + Diphosphate | cytosol | 2.7.7.41 | g.208018.CDS.2115 | -
anteisopentadecanoyl-CDPdiacylglycerolsn-glycerol-3-phosphate 3-phosphatidyltransferase | CDP-1,2-dianteisopentadecanoylglycerol (12-methyl-tetradecanoyl, anteiso-C15) + Glycerol 3-phosphate => CMP + H+ + Phosphatidylglycerophosphate (12-methyl-tetradecanoyl, anteiso-C15) | cytosol | 2.7.8.5 | g.208018.CDS.3458 or g.208018.CDS.1092 | -
anteisopentadecanoyl-Phosphatidylglycerophosphate phosphohydrolase | H2O + Phosphatidylglycerophosphate (12-methyl-tetradecanoyl, anteiso-C15) => Phosphatidylglycerol (12-methyl-tetradecanoyl, anteiso-C15) + phosphate | cytosol | 3.1.3.27 | g.208018.CDS.2299 | -
anteisopentadecanoyl-CDPdiacylglycerol-serine O-phosphatidyltransferase | CDP-1,2-dianteisopentadecanoylglycerol (12-methyl-tetradecanoyl, anteiso-C15) + L-serine => CMP + H+ + Phosphatidylserine (12-methyl-tetradecanoyl, anteiso-C15) | cytosol | 2.7.8.8 | g.208018.CDS.1758 | -
anteisopentadecanoyl-phosphatidylserine decarboxylase | H+ + Phosphatidylserine (12-methyl-tetradecanoyl, anteiso-C15) => CO2 + Phosphatidylethanolamine (12-methyl-tetradecanoyl, anteiso-C15) | cytosol | 4.1.1.65 | g.208018.CDS.1204 | -
anteisoheptadecanoyl-glycerol-3-phosphate O-acyltransferase | fa12coa,Anteiso-C17:0 CoA Anteisoheptadecanoyl-CoA + Glycerol 3-phosphate => 1-anteisoheptadecanoyl-sn-glycerol 3-phosphate (14-methyl-hexadecanoyl, anteiso-C17) + CoA | cytosol | 2.3.1.15 | g.208018.CDS.863 and g.208018.CDS.2252 | -
anteisoheptadecanoyl-1-acylglycerol-3-phosphate O-acyltransferase | 1-anteisoheptadecanoyl-sn-glycerol 3-phosphate (14-methyl-hexadecanoyl, anteiso-C17) + fa12coa,Anteiso-C17:0 CoA Anteisoheptadecanoyl-CoA => CoA + 1,2-dianteisoheptadecanoyl-sn-glycerol 3-phosphate (14-methyl-hexadecanoyl, anteiso-C17) | cytosol | 2.3.1.51 | g.208018.CDS.2582 | -
anteisoheptadecanoyl-phosphatidate cytidylyltransferase | CTP + H+ + 1,2-dianteisoheptadecanoyl-sn-glycerol 3-phosphate (14-methyl-hexadecanoyl, anteiso-C17) => CDP-1,2-dianteisoheptadecanoylglycerol (14-methyl-hexadecanoyl, anteiso-C17) + Diphosphate | cytosol | 2.7.7.41 | g.208018.CDS.2115 | -
anteisoheptadecanoyl-CDPdiacylglycerolsn-glycerol-3-phosphate 3-phosphatidyltransferase | CDP-1,2-dianteisoheptadecanoylglycerol (14-methyl-hexadecanoyl, anteiso-C17) + Glycerol 3-phosphate => CMP + H+ + Phosphatidylglycerophosphate (14-methyl-hexadecanoyl, anteiso-C17) | cytosol | 2.7.8.5 | g.208018.CDS.1092 or g.208018.CDS.3458 | -
anteisoheptadecanoyl-Phosphatidylglycerophosphate phosphohydrolase | H2O + Phosphatidylglycerophosphate (14-methyl-hexadecanoyl, anteiso-C17) => Phosphatidylglycerol (14-methyl-hexadecanoyl, anteiso-C17) + phosphate | cytosol | 3.1.3.27 | g.208018.CDS.2299 | -
anteisoheptadecanoyl-CDPdiacylglycerol-serine O-phosphatidyltransferase | CDP-1,2-dianteisoheptadecanoylglycerol (14-methyl-hexadecanoyl, anteiso-C17) + L-serine => CMP + H+ + Phosphatidylserine (14-methyl-hexadecanoyl, anteiso-C17) | cytosol | 2.7.8.8 | g.208018.CDS.1758 | -

Subsystem: Glycerophospholipid metabolism